# Plant hormone signal transduction - Carex rostrata (bottle sedge)
KEGG pathway crot04075
Organism: Carex rostrata (bottle sedge) (Eukaryotes > Plants > Monocots > Sedge family)
Derived from the reference map by orthology, which does not show that the pathway is active here.
Only part of this genome's gene assignments is listed here.
Class: Environmental Information Processing > Signal transduction

[Interactions and regulation (reference wiring, genes placed by orthology)]
  Brassinolide is linked to BRI1 (relation type not given).

[Genes]
  BRI1 (144547267): protein brassinosteroid insensitive 1 [K13415; EC 2.7.10.1, 2.7.11.1]
  144568041: jasmonic acid-amino synthetase [K14506; EC 6.3.2.52]
  144567289: ethylene-responsive transcription factor 1 [K14516]
